One subsystem of EMBL GEMs Staphylococcus hyicus ATCC 11249, a genome-scale metabolic model of Staphylococcus hyicus ATCC 11249: 6 reactions.
The model file names no subsystems; reactions are grouped by the subsystem or pathway that their identifiers have in BiGG, VMH, KEGG or MetaCyc, so a group may be only a fragment of its pathway.

1. Ketogluconate transport via diffusion  extracellular to periplasm
   2-Dehydro-D-gluconate [extracellular space] ⇌ 2-Dehydro-D-gluconate [periplasm]

2. Adenosine transport via diffusion (extracellular to periplasm)
   Adenosine [extracellular space] ⇌ Adenosine [periplasm]

3. Catechol transport via diffusion  extracellular to periplasm
   Catechol [extracellular space] ⇌ Catechol [periplasm]

4. Fe(III)hydroxamine transport via ton system (extracellular)
   Fe(III)hydroxamate [extracellular space] + H+ [periplasm] → H+ [cytosol] + Fe(III)hydroxamate [periplasm]

5. Ferrioxamine E fe transport via diffusion extracellular to periplasm
   Ferrioxamine-E-fe [extracellular space] ⇌ Ferrioxamine-E-fe [periplasm]

6. Uridine transport via diffusion (extracellular to periplasm)
   Uridine [extracellular space] ⇌ Uridine [periplasm]

Subsystem: Transport, Outer Membrane